Dpf3
Organism: Rattus norvegicus (translated from human by orthology)
Identifier: A0A8I6AL27

Regulation collected from pathway and interaction resources:
Csnk2a1 (Casein kinase II subunit alpha) acts on Dpf3 [PhosphoSite, iPTMnet; PMID 26582913]
A0A0G2JSI8 regulates transcription of Dpf3 [HTRIdb; PMID 20610535]
E2f4 regulates transcription of Dpf3 [HTRIdb; PMID 17531812]
Foxp3 regulates transcription of Dpf3 [HTRIdb; PMID 20554955]
Nr1i2 (Nuclear receptor subfamily 1 group I member 2) induces transcription of Dpf3 [HTRI, HTRIdb, DoRothEA confidence D; PMID 19129222]